N-acetylneuraminate metabolism in Streptomyces yokosukanensis

Class: Amino-sugar metabolism. Proteins placed by automatic annotation (unreviewed entries).

Member: N-acylneuraminate cytidylyltransferase (EC 2.7.7.43). Genes: AQI95_08550 (A0A117Q4Z4)
  an N-acylneuraminate + CTP = a CMP-N-acyl-beta-neuraminate + diphosphate [RHEA:11344]
